IMP biosynthesis via de novo pathway in Pseudomonas corrugata

Class: Purine metabolism. Proteins placed by automatic annotation (unreviewed entries).

Sub-pathway: IMP from 5-formamido-1-(5-phospho-D-ribosyl)imidazole-4-carboxamide
Step 1 of 1: IMP cyclohydrolase (EC 3.5.4.10); phosphoribosylaminoimidazolecarboxamide formyltransferase (EC 2.1.2.3). Genes: purH (ALQ77_01251, A0A3M3F1H3)
  IMP + H2O = 5-formamido-1-(5-phospho-D-ribosyl)imidazole-4-carboxamide [RHEA:18445]
  (6R)-10-formyltetrahydrofolate + 5-amino-1-(5-phospho-beta-D-ribosyl)imidazole-4-carboxamide = 5-formamido-1-(5-phospho-D-ribosyl)imidazole-4-carboxamide + (6S)-5,6,7,8-tetrahydrofolate [RHEA:22192]

Sub-pathway: N(1)-(5-phospho-D-ribosyl)glycinamide from 5-phospho-alpha-D-ribose 1-diphosphate
Step 1 of 2: amidophosphoribosyltransferase (EC 2.4.2.14). Genes: purF (ALQ77_02598, A0A3M3EN89)
  5-phospho-beta-D-ribosylamine + L-glutamate + diphosphate = 5-phospho-alpha-D-ribose 1-diphosphate + L-glutamine + H2O [RHEA:14905]
Step 2 of 2: phosphoribosylamine--glycine ligase (EC 6.3.4.13). Genes: purD (ALQ77_01250, A0A3M3F322)
  5-phospho-beta-D-ribosylamine + glycine + ATP = N(1)-(5-phospho-beta-D-ribosyl)glycinamide + ADP + phosphate + H(+) [RHEA:17453]

Sub-pathway: N(2)-formyl-N(1)-(5-phospho-D-ribosyl)glycinamide from N(1)-(5-phospho-D-ribosyl)glycinamide (10-formyl THF route)
Step 1 of 1: phosphoribosylglycinamide formyltransferase 1 (EC 2.1.2.2). Genes: purN (ALQ77_04250, A0A3M3EN30)
  N(1)-(5-phospho-beta-D-ribosyl)glycinamide + (6R)-10-formyltetrahydrofolate = N(2)-formyl-N(1)-(5-phospho-beta-D-ribosyl)glycinamide + (6S)-5,6,7,8-tetrahydrofolate + H(+) [RHEA:15053]

Sub-pathway: N(2)-formyl-N(1)-(5-phospho-D-ribosyl)glycinamide from N(1)-(5-phospho-D-ribosyl)glycinamide (formate route)
Step 1 of 1: phosphoribosylglycinamide formyltransferase 2 (EC 6.3.1.21). Genes: purT (ALQ77_04045, A0A3M3ET82)
  N(1)-(5-phospho-beta-D-ribosyl)glycinamide + formate + ATP = N(2)-formyl-N(1)-(5-phospho-beta-D-ribosyl)glycinamide + ADP + phosphate + H(+) [RHEA:24829]

Sub-pathway: 5-amino-1-(5-phospho-D-ribosyl)imidazole from N(2)-formyl-N(1)-(5-phospho-D-ribosyl)glycinamide
Step 1 of 2: phosphoribosylformylglycinamidine synthase (EC 6.3.5.3). Genes: purL (ALQ77_05257, A0A3M3ERM0)
  N(2)-formyl-N(1)-(5-phospho-beta-D-ribosyl)glycinamide + L-glutamine + ATP + H2O = 2-formamido-N(1)-(5-O-phospho-beta-D-ribosyl)acetamidine + L-glutamate + ADP + phosphate + H(+) [RHEA:17129]
Step 2 of 2: phosphoribosylformylglycinamidine cyclo-ligase (EC 6.3.3.1). Genes: purM (ALQ77_04249, A0A3M3EKT6)
  2-formamido-N(1)-(5-O-phospho-beta-D-ribosyl)acetamidine + ATP = 5-amino-1-(5-phospho-beta-D-ribosyl)imidazole + ADP + phosphate + H(+) [RHEA:23032]

Sub-pathway: 5-amino-1-(5-phospho-D-ribosyl)imidazole-4-carboxylate from 5-amino-1-(5-phospho-D-ribosyl)imidazole (N5-CAIR route)
Step 1 of 2: 5-(carboxyamino)imidazole ribonucleotide synthase (EC 6.3.4.18). Genes: purK (ALQ77_01640, A0A3M3E5Y5)
  5-amino-1-(5-phospho-beta-D-ribosyl)imidazole + hydrogencarbonate + ATP = 5-carboxyamino-1-(5-phospho-D-ribosyl)imidazole + ADP + phosphate + 2 H(+) [RHEA:19317]
Step 2 of 2: 5-(carboxyamino)imidazole ribonucleotide mutase (EC 5.4.99.18). Genes: purE (ALQ77_04901, A0A3M3E577)
  5-carboxyamino-1-(5-phospho-D-ribosyl)imidazole + H(+) = 5-amino-1-(5-phospho-D-ribosyl)imidazole-4-carboxylate [RHEA:13193]

Sub-pathway: 5-amino-1-(5-phospho-D-ribosyl)imidazole-4-carboxamide from 5-amino-1-(5-phospho-D-ribosyl)imidazole-4-carboxylate
Step 1 of 2: phosphoribosylaminoimidazolesuccinocarboxamide synthase (EC 6.3.2.6). Genes: purC (ALQ77_03550, A0A3M3EZY7)
  5-amino-1-(5-phospho-D-ribosyl)imidazole-4-carboxylate + L-aspartate + ATP = (2S)-2-[5-amino-1-(5-phospho-beta-D-ribosyl)imidazole-4-carboxamido]succinate + ADP + phosphate + 2 H(+) [RHEA:22628]
Step 2 of 2: adenylosuccinate lyase (EC 4.3.2.2). Genes: ALQ77_04853 (A0A3M3EH05)
  (2S)-2-[5-amino-1-(5-phospho-beta-D-ribosyl)imidazole-4-carboxamido]succinate = 5-amino-1-(5-phospho-beta-D-ribosyl)imidazole-4-carboxamide + fumarate [RHEA:23920]
  N(6)-(1,2-dicarboxyethyl)-AMP = fumarate + AMP [RHEA:16853]

Sub-pathway: formate from 10-formyl-5,6,7,8-tetrahydrofolate
Step 1 of 1: formyltetrahydrofolate deformylase (EC 3.5.1.10). Genes: purU (ALQ77_00571, A0A3M3EB07), purU (ALQ77_03354, A0A3M3EVE2)
  (6R)-10-formyltetrahydrofolate + H2O = (6S)-5,6,7,8-tetrahydrofolate + formate + H(+) [RHEA:19833]
